Arginine and proline metabolism - Serratia entomophila
KEGG pathway senp00330
Organism: Serratia entomophila (Prokaryotes > Bacteria > Enterobacteria > Serratia)
Derived from the reference map by orthology, which does not show that the pathway is active here.
Class: Metabolism > Amino acid metabolism

## GABA biosynthesis, prokaryotes, putrescine => GABA (module M00136, complete in this genome)
Step 1: Putrescine => gamma-L-Glutamylputrescine. ATP + L-Glutamate + Putrescine <=> ADP + Orthophosphate + gamma-L-Glutamylputrescine (R07414, EC 6.3.1.11). Catalysed by gamma-glutamylputrescine synthase: KHA73_02355, KHA73_10460, KHA73_16090.
Step 2: gamma-L-Glutamylputrescine => gamma-Glutamyl-gamma-aminobutyraldehyde. gamma-L-Glutamylputrescine + H2O + Oxygen <=> gamma-Glutamyl-gamma-aminobutyraldehyde + Ammonia + Hydrogen peroxide (R07415, EC 1.4.3.-). Catalysed by gamma-glutamylputrescine oxidase: KHA73_02575, KHA73_10440, KHA73_16100.
Step 3: gamma-Glutamyl-gamma-aminobutyraldehyde => 4-(L-gamma-Glutamylamino)butanoate. gamma-Glutamyl-gamma-aminobutyraldehyde + NAD+ + H2O <=> 4-(L-gamma-Glutamylamino)butanoate + NADH + H+ (R07417, EC 1.2.1.99). Catalysed by 4-(gamma-glutamylamino)butanal dehydrogenase: puuC (KHA73_10445). Alternatively: gamma-Glutamyl-gamma-aminobutyraldehyde + NADP+ + H2O <=> 4-(L-gamma-Glutamylamino)butanoate + NADPH + H+ (R07418, EC 1.2.1.99). Catalysed by 4-(gamma-glutamylamino)butanal dehydrogenase: puuC.
Step 4: 4-(L-gamma-Glutamylamino)butanoate => 4-Aminobutanoate. 4-(L-gamma-Glutamylamino)butanoate + H2O <=> 4-Aminobutanoate + L-Glutamate (R07419, EC 3.5.1.94). Catalysed by gamma-glutamyl-gamma-aminobutyrate hydrolase: puuD (KHA73_10455).

## Arginine succinyltransferase pathway, arginine => glutamate (module M00879, complete in this genome)
Step 1: L-Arginine => N2-Succinyl-L-arginine. Succinyl-CoA + L-Arginine <=> CoA + N2-Succinyl-L-arginine (R00832, EC 2.3.1.109). Catalysed by arginine N-succinyltransferase: astA (KHA73_14095).
Step 2: N2-Succinyl-L-arginine => N2-Succinyl-L-ornithine. N2-Succinyl-L-arginine + 2 H2O <=> N2-Succinyl-L-ornithine + CO2 + 2 Ammonia (R04189, EC 3.5.3.23). Catalysed by succinylarginine dihydrolase: astB (KHA73_14085).
Step 3: N2-Succinyl-L-ornithine => N-Succinyl-L-glutamate 5-semialdehyde. N2-Succinyl-L-ornithine + 2-Oxoglutarate <=> N-Succinyl-L-glutamate 5-semialdehyde + L-Glutamate (R04217, EC 2.6.1.81). Catalysed by succinylornithine aminotransferase: KHA73_14100.
Step 4: N-Succinyl-L-glutamate 5-semialdehyde => N-Succinyl-L-glutamate. N-Succinyl-L-glutamate 5-semialdehyde + NAD+ + H2O <=> N-Succinyl-L-glutamate + NADH + H+ (R05049, EC 1.2.1.71). Catalysed by succinylglutamic semialdehyde dehydrogenase: astD (KHA73_14090).
Step 5: N-Succinyl-L-glutamate => L-Glutamate. N-Succinyl-L-glutamate + H2O <=> L-Glutamate + Succinate (R00411, EC 3.5.1.96). Catalysed by succinylglutamate desuccinylase: astE (KHA73_14080).

## Polyamine biosynthesis, arginine => agmatine => putrescine => spermidine (module M00133, complete in this genome)
Step 1: L-Arginine => Agmatine. L-Arginine <=> Agmatine + CO2 (R00566, EC 4.1.1.19). Catalysed by arginine decarboxylase: speA (KHA73_19975).
Step 2: Agmatine => Putrescine. Agmatine + H2O <=> Putrescine + Urea (R01157, EC 3.5.3.11). Catalysed by agmatinase: speB (KHA73_19940).
Step 3: New starting compound: S-Adenosyl-L-methionine => S-Adenosylmethioninamine. S-Adenosyl-L-methionine + H+ <=> S-Adenosylmethioninamine + CO2 (R00178, EC 4.1.1.50). Catalysed by S-adenosylmethionine decarboxylase: speD (KHA73_20115).
Step 4: S-Adenosylmethioninamine + Putrescine => Spermidine. S-Adenosylmethioninamine + Putrescine <=> 5'-Methylthioadenosine + Spermidine (R01920, EC 2.5.1.16). Catalysed by spermidine synthase: speE (KHA73_20110).

## Proline biosynthesis, glutamate => proline (module M00015, complete in this genome)
Step 1: L-Glutamate => L-Glutamyl 5-phosphate. ATP + L-Glutamate <=> ADP + L-Glutamyl 5-phosphate (R00239, EC 2.7.2.11). Catalysed by glutamate 5-kinase: proB (KHA73_04340).
Step 2: L-Glutamyl 5-phosphate => L-Glutamate 5-semialdehyde. L-Glutamate 5-semialdehyde + Orthophosphate + NADP+ <=> L-Glutamyl 5-phosphate + NADPH + H+ (R03313, EC 1.2.1.41). Catalysed by glutamate-5-semialdehyde dehydrogenase: proA (KHA73_04345).
Step 3: L-Glutamate 5-semialdehyde <=> (S)-1-Pyrroline-5-carboxylate. L-Glutamate 5-semialdehyde <=> (S)-1-Pyrroline-5-carboxylate + H2O (R03314). Non-enzymatic.
Step 4: (S)-1-Pyrroline-5-carboxylate <=> L-Proline. L-Proline + NADP+ <=> (S)-1-Pyrroline-5-carboxylate + NADPH + H+ (R01251, EC 1.5.1.2). Catalysed by pyrroline-5-carboxylate reductase: proC (KHA73_20230).

## Polyamine biosynthesis, arginine => ornithine => putrescine (module M00134, complete in this genome)
Step 1: L-Arginine => L-Ornithine. L-Arginine + H2O <=> L-Ornithine + Urea (R00551, EC 3.5.3.1). Catalysed by arginase: KHA73_00350.
Step 2: L-Ornithine => Putrescine. L-Ornithine <=> Putrescine + CO2 (R00670, EC 4.1.1.17). Catalysed by ornithine decarboxylase: speF (KHA73_20315).

## Proline degradation, proline => glutamate (module M00970, complete in this genome)
Step 1: L-Proline => (S)-1-Pyrroline-5-carboxylate. L-Proline + Quinone <=> (S)-1-Pyrroline-5-carboxylate + Hydroquinone (R01253, EC 1.5.5.2). Catalysed by RHH-type transcriptional regulator, proline utilization regulon repressor / proline dehydrogenase / delta 1-pyrroline-5-carboxylate dehydrogenase: putA (KHA73_14370).
Step 2: (S)-1-Pyrroline-5-carboxylate <=> L-Glutamate 5-semialdehyde. L-Glutamate 5-semialdehyde <=> (S)-1-Pyrroline-5-carboxylate + H2O (R03314). Non-enzymatic.
Step 3: L-Glutamate 5-semialdehyde => L-Glutamate. L-Glutamate 5-semialdehyde + NADP+ + H2O <=> L-Glutamate + NADPH + H+ (R13148, EC 1.2.1.88). Catalysed by RHH-type transcriptional regulator, proline utilization regulon repressor / proline dehydrogenase / delta 1-pyrroline-5-carboxylate dehydrogenase: putA.

## Further reactions
  (S)-1-Pyrroline-5-carboxylate <=> L-Proline. L-Proline + NAD+ <=> (S)-1-Pyrroline-5-carboxylate + NADH + H+ (R01248, EC 1.5.1.2). Catalysed by pyrroline-5-carboxylate reductase: proC.
  4-Guanidinobutanoate <=> 4-Aminobutanoate. 4-Guanidinobutanoate + H2O <=> 4-Aminobutanoate + Urea (R01990, EC 3.5.3.7). Catalysed by guanidinobutyrase: speB (KHA73_08300).
  4-Aminobutyraldehyde => 4-Aminobutanoate. 4-Aminobutyraldehyde + NAD+ + H2O <=> 4-Aminobutanoate + NADH + H+ (R02549, EC 1.2.1.19). Catalysed by aminobutyraldehyde dehydrogenase: patD (KHA73_18260), KHA73_18285.
  Putrescine => N-Acetylputrescine. Acetyl-CoA + Putrescine <=> CoA + N-Acetylputrescine (R01154, EC 2.3.1.57). Catalysed by diamine N-acetyltransferase: speG (KHA73_17800).
  Spermidine => 4-Aminobutyraldehyde. Spermidine + Oxygen + H2O <=> 1,3-Diaminopropane + 4-Aminobutyraldehyde + Hydrogen peroxide (R01914, EC 1.5.99.6). Catalysed by spermidine dehydrogenase: KHA73_18255.
  Spermidine => 4-Aminobutyraldehyde. Spermidine + Acceptor + H2O <=> 1,3-Diaminopropane + 4-Aminobutyraldehyde + Reduced acceptor (R01915, EC 1.5.99.6). Catalysed by spermidine dehydrogenase: KHA73_18255.
  Creatinine => N-Methylhydantoin. Creatinine + H2O <=> N-Methylhydantoin + Ammonia (R02922, EC 3.5.4.21). Catalysed by cytosine/creatinine deaminase: KHA73_00765.
  L-Glutamate 5-semialdehyde => L-Glutamate. L-Glutamate 5-semialdehyde + NAD+ + H2O <=> L-Glutamate + NADH + H+ (R00245, EC 1.2.1.88). Catalysed by RHH-type transcriptional regulator, proline utilization regulon repressor / proline dehydrogenase / delta 1-pyrroline-5-carboxylate dehydrogenase: putA.
  (S)-1-Pyrroline-5-carboxylate => L-Glutamate. (S)-1-Pyrroline-5-carboxylate + NAD+ + 2 H2O <=> L-Glutamate + NADH + H+ (R00707, EC 1.2.1.88). Catalysed by RHH-type transcriptional regulator, proline utilization regulon repressor / proline dehydrogenase / delta 1-pyrroline-5-carboxylate dehydrogenase: putA.
  L-1-Pyrroline-3-hydroxy-5-carboxylate => Hydroxyproline. Hydroxyproline + NAD+ <=> L-1-Pyrroline-3-hydroxy-5-carboxylate + NADH + H+ (R03291, EC 1.5.1.2). Catalysed by pyrroline-5-carboxylate reductase: proC.
  L-1-Pyrroline-3-hydroxy-5-carboxylate => Hydroxyproline. Hydroxyproline + NADP+ <=> L-1-Pyrroline-3-hydroxy-5-carboxylate + NADPH + H+ (R03293, EC 1.5.1.2). Catalysed by pyrroline-5-carboxylate reductase: proC.
  L-4-Hydroxyglutamate semialdehyde => L-erythro-4-Hydroxyglutamate. L-erythro-4-Hydroxyglutamate + NADH + H+ <=> L-4-Hydroxyglutamate semialdehyde + NAD+ + H2O (R05051, EC 1.2.1.88). Catalysed by RHH-type transcriptional regulator, proline utilization regulon repressor / proline dehydrogenase / delta 1-pyrroline-5-carboxylate dehydrogenase: putA.
  L-erythro-4-Hydroxyglutamate => (4R)-4-Hydroxy-2-oxoglutarate. L-erythro-4-Hydroxyglutamate + 2-Oxoglutarate <=> (4R)-4-Hydroxy-2-oxoglutarate + L-Glutamate (R05052, EC 2.6.1.1). Catalysed by aspartate aminotransferase: KHA73_08805.
  L-1-Pyrroline-3-hydroxy-5-carboxylate => L-erythro-4-Hydroxyglutamate. L-1-Pyrroline-3-hydroxy-5-carboxylate + NAD+ + 2 H2O <=> L-erythro-4-Hydroxyglutamate + NADH + H+ (R04444, EC 1.2.1.88). Catalysed by RHH-type transcriptional regulator, proline utilization regulon repressor / proline dehydrogenase / delta 1-pyrroline-5-carboxylate dehydrogenase: putA.
  L-1-Pyrroline-3-hydroxy-5-carboxylate => L-erythro-4-Hydroxyglutamate. L-1-Pyrroline-3-hydroxy-5-carboxylate + NADP+ + 2 H2O <=> L-erythro-4-Hydroxyglutamate + NADPH + H+ (R04445, EC 1.2.1.88). Catalysed by RHH-type transcriptional regulator, proline utilization regulon repressor / proline dehydrogenase / delta 1-pyrroline-5-carboxylate dehydrogenase: putA.
  Peptide => L-Proline. Peptide + H2O <=> L-Proline + Peptide (R00135, EC 3.4.11.5). Catalysed by proline iminopeptidase: pip (KHA73_09760).

## Compounds on the reference map, across all species
Peptide; S-Adenosyl-L-methionine; Pyruvate; L-Glutamate; Glyoxylate; L-Arginine; L-Ornithine; Urea; Putrescine; L-Proline; Agmatine; Sarcosine; p-Coumaroyl-CoA; Creatine; Spermidine; 4-Aminobutanoate; Feruloyl-CoA; 5-Aminopentanoate; N-Carbamoylputrescine; L-Aspartate 4-semialdehyde; Nitric oxide; 4-Aminobutyraldehyde; Guanidinoacetate; Spermine; D-Proline; Creatinine; Homocarnosine; 1,3-Diaminopropane; 4-Guanidinobutanoate; N-Carbamoylsarcosine; 5-Amino-2-oxopentanoic acid; S-Adenosylmethioninamine; Hydroxyproline; L-Glutamate 5-semialdehyde; N-Acetyl-L-glutamate 5-semialdehyde; Nopaline; Phosphocreatine; N-Methylhydantoin; 4-Guanidinobutanal; N-Acetylputrescine; 4-Acetamidobutanoate; 4-Guanidinobutanamide; Phosphoguanidinoacetate; L-Glutamyl 5-phosphate; N2-Succinyl-L-arginine; Norspermidine; N2-Succinyl-L-ornithine; 1-Pyrroline-2-carboxylate; 5-Guanidino-2-oxopentanoate; (S)-1-Pyrroline-5-carboxylate; Octopine; L-1-Pyrroline-3-hydroxy-5-carboxylate; trans-3-Hydroxy-L-proline; N-Succinyl-L-glutamate; N-Succinyl-L-glutamate 5-semialdehyde; N(omega)-Hydroxyarginine; N4-Acetylaminobutanal; L-4-Hydroxyglutamate semialdehyde; L-Arginine phosphate; (4R)-4-Hydroxy-2-oxoglutarate; L-erythro-4-Hydroxyglutamate; Feruloylputrescine; gamma-L-Glutamylputrescine; gamma-Glutamyl-gamma-aminobutyraldehyde; 4-(L-gamma-Glutamylamino)butanoate; Carboxyspermidine; Carboxynorspermidine; p-Coumaroylputrescine; cis-3-Hydroxy-L-proline

## Modules complete in this genome
  Polyamine biosynthesis, arginine => ornithine => putrescine (M00134)
  Polyamine biosynthesis, arginine => agmatine => putrescine => spermidine (M00133)
  GABA biosynthesis, prokaryotes, putrescine => GABA (M00136)
  Proline biosynthesis, glutamate => proline (M00015)
  Arginine succinyltransferase pathway, arginine => glutamate (M00879)
  Proline degradation, proline => glutamate (M00970)

## Related pathways
  Citrate cycle (TCA cycle); Arginine biosynthesis; Alanine, aspartate and glutamate metabolism; Glycine, serine and threonine metabolism; Cysteine and methionine metabolism; Lysine degradation; beta-Alanine metabolism; D-Amino acid metabolism; Glutathione metabolism; Glyoxylate and dicarboxylate metabolism; Butanoate metabolism; Pantothenate and CoA biosynthesis
